Organism: Cryptobacterium curtum DSM 15641, genome GCF_000023845.1 (Actinomycetota); 20 of 21 orthologous groups of one pathway present.

- RpsA, Ribosomal protein S1 (COG0539): CCUR_RS02630 (WP_012802939.1, 403 aa)
- RpsB, Ribosomal protein S2 (COG0052): CCUR_RS06100 (WP_245526092.1, 298 aa)
- RpsC, Ribosomal protein S3 (COG0092): CCUR_RS04910 (WP_012803371.1, 235 aa)
- RpsD, Ribosomal protein S4 or related protein (COG0522): CCUR_RS00705 (WP_012802565.1, 197 aa)
- RpsE, Ribosomal protein S5 (COG0098): CCUR_RS04855 (WP_012803360.1, 173 aa)
- RpsF, Ribosomal protein S6 (COG0360): CCUR_RS05745 (WP_015778708.1, 97 aa)
- RpsG, Ribosomal protein S7 (COG0049): CCUR_RS04965 (WP_012803381.1, 156 aa)
- RpsH, Ribosomal protein S8 (COG0096): CCUR_RS04870 (WP_012803363.1, 132 aa)
- RpsI, Ribosomal protein S9 (COG0103): CCUR_RS00835 (WP_012802592.1, 130 aa)
- RpsJ, Ribosomal protein S10 (COG0051): CCUR_RS04955 (WP_009304899.1, 102 aa)
- RpsK, Ribosomal protein S11 (COG0100): CCUR_RS00700 (WP_012802564.1, 132 aa)
- RpsL, Ribosomal protein S12 (COG0048): CCUR_RS04970 (WP_012803382.1, 124 aa)
- RpsM, Ribosomal protein S13 (COG0099): CCUR_RS00695 (WP_012802563.1, 122 aa)
- RpsN, Ribosomal protein S14 (COG0199): CCUR_RS04875 (WP_012803364.1, 61 aa)
- RpsO, Ribosomal protein S15P/S13E (COG0184): CCUR_RS03770 (WP_012803153.1, 95 aa)
- RpsP, Ribosomal protein S16 (COG0228): CCUR_RS00155 (WP_012802453.1, 80 aa)
- RpsQ, Ribosomal protein S17 (COG0186): CCUR_RS04895 (WP_012803368.1, 86 aa)
- RpsR, Ribosomal protein S18 (COG0238): CCUR_RS05735 (WP_015778706.1, 87 aa)
- RpsS, Ribosomal protein S19 (COG0185): CCUR_RS04920 (WP_012803373.1, 86 aa)
- RpsT, Ribosomal protein S20 (COG0268): CCUR_RS03835 (WP_012803166.1, 172 aa)
Not found in this genome: RpsU (COG0828)

Pathway or system: Ribosome 30S subunit.
